L-threonine biosynthesis in Halalkalibaculum roseum

Class: Amino-acid biosynthesis. Proteins placed by automatic annotation (unreviewed entries).

Sub-pathway: L-threonine from L-aspartate
Step 1 of 5: aspartate kinase (EC 2.7.2.4). Genes: G3570_15435 (A0A6M1SRJ7)
  L-aspartate + ATP = 4-phospho-L-aspartate + ADP [RHEA:23776]
Step 1 of 5: aspartate kinase (EC 2.7.2.4); homoserine dehydrogenase (EC 1.1.1.3). Genes: G3570_02240 (A0A6M1T013)
  L-aspartate + ATP = 4-phospho-L-aspartate + ADP [RHEA:23776]
  L-homoserine + NAD(+) = L-aspartate 4-semialdehyde + NADH + H(+) [RHEA:15757]
  L-homoserine + NADP(+) = L-aspartate 4-semialdehyde + NADPH + H(+) [RHEA:15761]
Step 5 of 5: threonine synthase (EC 4.2.3.1). Genes: G3570_01360 (A0A6M1SZH0)
  O-phospho-L-homoserine + H2O = L-threonine + phosphate [RHEA:10840]

Not placed at a step:
Other members. Genes: G3570_10105 (A0A6M1SYF8)
